One subsystem of EMBL GEMs Immundisolibacter cernigliae TR3 2, a genome-scale metabolic model of Immundisolibacter cernigliae TR3 2: 4 reactions and 2 genes.
The model file names no subsystems; reactions are grouped by the subsystem or pathway that their identifiers have in BiGG, VMH, KEGG or MetaCyc, so a group may be only a fragment of its pathway.

reaction | equation | compartment | EC | gene rule | PMID
4 carboxy 2 hydroxymuconate 6 semialdehyde dehydrogenase | H2O + NAD+ + 2-Hydroxy-5-carboxymethylmuconate-Semialdehyde -> 2 H+ + NADH + 5-Carboxymethyl-2-hydroxymuconate | cytosol | 1.2.1.60 | - | -
5 carboxymethyl 2 hydroxymuconate delta isomerase | 5-Carboxymethyl-2-hydroxymuconate -> 5-Carboxy-2-oxohept-3-enedioate | cytosol | 5.3.3.10 | - | -
2-hydroxyhepta-2,4-diene-1,7-dioate isomerase | 2-Hydroxyhepta-2-4-dienedioate <-> 2-Oxohept-3-ene-1,7-dioate | cytosol | - | WP_068803838.1 | -
2-oxo-hept-3-ene-1,7-dioate hydratase | H2O + 2-Oxohept-3-ene-1,7-dioate -> 2,4-Dihydroxyhept-2-enedioate | cytosol | 4.2.1.- | WP_068802761.1 | -

Subsystem: Tyrosine metabolism